A KEGG organism pathway
Organism: Chitinibacter fontanus (Prokaryotes > Bacteria > Betaproteobacteria > Chitinibacter)
Projected from a reference pathway through KEGG orthologs, so not all of it need apply to this organism.
Only part of this genome's gene assignments is listed here.

## Reactions
* (S)-3-Hydroxyhexadecanoyl-CoA <=> 3-Oxopalmitoyl-CoA. (S)-3-Hydroxyhexadecanoyl-CoA + NAD+ <=> 3-Oxopalmitoyl-CoA + NADH + H+ (R04737, EC 1.1.1.35). Catalysed by 3-hydroxyacyl-CoA dehydrogenase: HZU75_00105.
* 3-Oxopalmitoyl-CoA <=> Tetradecanoyl-CoA + Acetyl-CoA. Tetradecanoyl-CoA + Acetyl-CoA <=> CoA + 3-Oxopalmitoyl-CoA (R03991, EC 2.3.1.16). Catalysed by acetyl-CoA acyltransferase: HZU75_00100.
* (S)-3-Hydroxytetradecanoyl-CoA <=> 3-Oxotetradecanoyl-CoA. (S)-3-Hydroxytetradecanoyl-CoA + NAD+ <=> 3-Oxotetradecanoyl-CoA + NADH (R04739, EC 1.1.1.35). Catalysed by 3-hydroxyacyl-CoA dehydrogenase: HZU75_00105.
* 3-Oxotetradecanoyl-CoA <=> Lauroyl-CoA + Acetyl-CoA. Lauroyl-CoA + Acetyl-CoA <=> CoA + 3-Oxotetradecanoyl-CoA (R03858, EC 2.3.1.16). Catalysed by acetyl-CoA acyltransferase: HZU75_00100.
* (S)-3-Hydroxydodecanoyl-CoA <=> 3-Oxododecanoyl-CoA. (S)-3-Hydroxydodecanoyl-CoA + NAD+ <=> 3-Oxododecanoyl-CoA + NADH + H+ (R04741, EC 1.1.1.35). Catalysed by 3-hydroxyacyl-CoA dehydrogenase: HZU75_00105.
* 3-Oxododecanoyl-CoA <=> Decanoyl-CoA + Acetyl-CoA. Decanoyl-CoA + Acetyl-CoA <=> CoA + 3-Oxododecanoyl-CoA (R04742, EC 2.3.1.16). Catalysed by acetyl-CoA acyltransferase: HZU75_00100.
* (S)-Hydroxydecanoyl-CoA <=> 3-Oxodecanoyl-CoA. (S)-Hydroxydecanoyl-CoA + NAD+ <=> 3-Oxodecanoyl-CoA + NADH + H+ (R04743, EC 1.1.1.35). Catalysed by 3-hydroxyacyl-CoA dehydrogenase: HZU75_00105.
* 3-Oxodecanoyl-CoA <=> Octanoyl-CoA + Acetyl-CoA. Octanoyl-CoA + Acetyl-CoA <=> CoA + 3-Oxodecanoyl-CoA (R03778, EC 2.3.1.16). Catalysed by acetyl-CoA acyltransferase: HZU75_00100.
* (S)-3-Hydroxyoctanoyl-CoA <=> 3-Oxooctanoyl-CoA. (S)-3-Hydroxyoctanoyl-CoA + NAD+ <=> 3-Oxooctanoyl-CoA + NADH + H+ (R04745, EC 1.1.1.35). Catalysed by 3-hydroxyacyl-CoA dehydrogenase: HZU75_00105.
* 3-Oxooctanoyl-CoA <=> Hexanoyl-CoA + Acetyl-CoA. Hexanoyl-CoA + Acetyl-CoA <=> CoA + 3-Oxooctanoyl-CoA (R04747, EC 2.3.1.16). Catalysed by acetyl-CoA acyltransferase: HZU75_00100.
* (S)-Hydroxyhexanoyl-CoA <=> 3-Oxohexanoyl-CoA. (S)-Hydroxyhexanoyl-CoA + NAD+ <=> 3-Oxohexanoyl-CoA + NADH + H+ (R04748, EC 1.1.1.35). Catalysed by 3-hydroxyacyl-CoA dehydrogenase: HZU75_00105.
* 3-Oxohexanoyl-CoA <=> Butanoyl-CoA + Acetyl-CoA. Acetyl-CoA + Butanoyl-CoA <=> CoA + 3-Oxohexanoyl-CoA (R01177, EC 2.3.1.16, 2.3.1.9). Catalysed by acetyl-CoA C-acetyltransferase: HZU75_17130; acetyl-CoA acyltransferase: HZU75_00100.
* (S)-3-Hydroxybutanoyl-CoA <=> Acetoacetyl-CoA. (S)-3-Hydroxybutanoyl-CoA + NAD+ <=> Acetoacetyl-CoA + NADH + H+ (R01975, EC 1.1.1.35). Catalysed by 3-hydroxyacyl-CoA dehydrogenase: HZU75_00105.
* Acetoacetyl-CoA <=> Acetyl-CoA. 2 Acetyl-CoA <=> CoA + Acetoacetyl-CoA (R00238, EC 2.3.1.16, 2.3.1.9). Catalysed by acetyl-CoA C-acetyltransferase: HZU75_17130; acetyl-CoA acyltransferase: HZU75_00100.
* Hexadecanoic acid <=> Palmitoyl-CoA. ATP + Hexadecanoic acid + CoA <=> AMP + Palmitoyl-CoA + Diphosphate (R01280, EC 6.2.1.3). Catalysed by long-chain-fatty-acid---CoA ligase: HZU75_15935.
* Acyl-carrier protein + Long-chain fatty acid <=> Long-chain acyl-[acyl-carrier protein]. ATP + Long-chain fatty acid + Acyl-carrier protein <=> AMP + Diphosphate + Long-chain acyl-[acyl-carrier protein] (R01406, EC 6.2.1.20). Catalysed by acyl-[acyl-carrier-protein]-phospholipid O-acyltransferase / long-chain-fatty-acid--[acyl-carrier-protein] ligase: aas (HZU75_07685).
* Primary alcohol <=> Aldehyde. Primary alcohol + NAD+ <=> Aldehyde + NADH + H+ (R00623, EC 1.1.1.1). Catalysed by acetaldehyde dehydrogenase / alcohol dehydrogenase: adhE (HZU75_16670); alcohol dehydrogenase: yiaY (HZU75_09090).

This pathway is Fatty acid degradation - Chitinibacter fontanus.
KEGG pathway cfon00071
Class: Metabolism > Lipid metabolism

## Modules complete in this genome
* beta-Oxidation, acyl-CoA synthesis (M00086)
